Carbohydrate metabolism > sucrose metabolism > biosynthesis
Saccharum spontaneum, MapMan bin assignment (PLAZA 5.0)

Identifier: 3.1.2
Parent bin: Carbohydrate metabolism > sucrose metabolism
Child terms with annotated genes: Carbohydrate metabolism > sucrose metabolism > biosynthesis > cytosolic triose-phosphate isomerase (3); Carbohydrate metabolism > sucrose metabolism > biosynthesis > cytosolic fructose-bisphosphate aldolase (7); Carbohydrate metabolism > sucrose metabolism > biosynthesis > cytosolic fructose-1,6-bisphosphatase (6); Carbohydrate metabolism > sucrose metabolism > biosynthesis > cytosolic phosphoglucose isomerase (4); Carbohydrate metabolism > sucrose metabolism > biosynthesis > cytosolic UDP-glucose pyrophosphorylase (6); Carbohydrate metabolism > sucrose metabolism > biosynthesis > sucrose-phosphate synthase (18); Carbohydrate metabolism > sucrose metabolism > biosynthesis > sucrose-phosphate phosphatase (9)

Carbohydrate metabolism > sucrose metabolism > biosynthesis > cytosolic triose-phosphate isomerase (3):
- Sspon.03G0020430-1A
- Sspon.03G0020430-3C
- Sspon.03G0020430-4D

Carbohydrate metabolism > sucrose metabolism > biosynthesis > cytosolic fructose-bisphosphate aldolase (7):
- Sspon.04G0012290-3C
- Sspon.04G0012290-2B
- Sspon.08G0006070-1A
- Sspon.08G0006070-2D
- Sspon.04G0012290-1A
- Sspon.08G0006060-3C
- Sspon.08G0006060-2B

Carbohydrate metabolism > sucrose metabolism > biosynthesis > cytosolic fructose-1,6-bisphosphatase (6):
- Sspon.07G0007070-1A
- Sspon.07G0007070-1P
- Sspon.07G0007070-2B
- Sspon.07G0007070-3P
- Sspon.07G0007070-4D
- Sspon.07G0007070-4P

Carbohydrate metabolism > sucrose metabolism > biosynthesis > cytosolic phosphoglucose isomerase (4):
- Sspon.01G0028910-1A
- Sspon.01G0029210-2P
- Sspon.01G0028910-2B
- Sspon.01G0029210-1A

Carbohydrate metabolism > sucrose metabolism > biosynthesis > cytosolic UDP-glucose pyrophosphorylase (6):
- Sspon.02G0008310-1A
- Sspon.02G0008310-1T
- Sspon.02G0008310-2B
- Sspon.02G0008310-3D
- Sspon.04G0020320-1A
- Sspon.04G0020320-2C

Carbohydrate metabolism > sucrose metabolism > biosynthesis > sucrose-phosphate synthase (18):
- Sspon.03G0028140-1B
- Sspon.03G0028140-1P
- Sspon.03G0028140-2C
- Sspon.03G0028140-3D
- Sspon.04G0016660-1A
- Sspon.04G0016660-1P
- Sspon.04G0016660-1T
- Sspon.04G0016660-2B
- Sspon.04G0016660-2T
- Sspon.04G0016660-3C
- Sspon.04G0016660-3P
- Sspon.04G0016660-4P
- Sspon.04G0016670-1A
- Sspon.05G0016820-1A
- Sspon.05G0016820-2C
- Sspon.05G0016820-3D
- Sspon.07G0002100-1A
- Sspon.07G0002100-3C

Carbohydrate metabolism > sucrose metabolism > biosynthesis > sucrose-phosphate phosphatase (9):
- Sspon.07G0011480-1A
- Sspon.04G0011960-3C
- Sspon.04G0011960-1A
- Sspon.07G0026460-2C
- Sspon.04G0011960-4D
- Sspon.07G0026460-1B
- Sspon.07G0026470-1B
- Sspon.07G0026460-3D
- Sspon.04G0011960-2B
